Organism: Paramagnetospirillum magneticum AMB-1. Proteins placed by automatic annotation (unreviewed entries).

Sub-pathway: S-methyl-5-thio-alpha-D-ribose 1-phosphate from S-methyl-5'-thioadenosine (phosphorylase route)
Step 1 of 1: S-methyl-5'-thioadenosine phosphorylase (EC 2.4.2.28). Genes: mtnP (amb4121, Q2VZQ0)
  S-methyl-5'-thioadenosine + phosphate = 5-(methylsulfanyl)-alpha-D-ribose 1-phosphate + adenine [RHEA:11852]

Pathway: L-methionine biosynthesis via salvage pathway (amino-acid biosynthesis) in Paramagnetospirillum magneticum AMB-1.
